Carbohydrate-active enzymes of one genome, by CAZy family (locus or protein name [GenBank protein]).
Glycoside Hydrolases (GH) in 11 proteins; GlycosylTransferases (GT) in 24 proteins; Carbohydrate Esterases (CE) in 1 proteins; Carbohydrate-Binding Modules (CBM) in 6 proteins

GH3 (1): KCG51_08950 (NagZ) [UTG76946.1]
GH13 (1): KCG51_06070 [UTG76450.1]
GH23 (2): KCG51_04955 [UTG78081.1]; KCG51_04405 [UTG77989.1]
GH23+CBM50+CBM50+CBM50 (1): KCG51_07830 [UTG76758.1]
GH77+CBM48+GH13 (1): KCG51_04490 (GlgB) [UTG78003.1]
GH102 (1): KCG51_01015 [UTG77423.1]
GH103 (1): KCG51_03350 (MltB) [UTG77804.1]
GHnc (1): KCG51_00985 [UTG77418.1]
GT2 (3): KCG51_07260 [UTG76657.1]; KCG51_02880 [UTG77745.1]; KCG51_03525 [UTG78222.1]
GT4 (3): KCG51_10130 [UTG77155.1]; KCG51_04090 [UTG77935.1]; KCG51_10125 [UTG77154.1]
GT8 (2): KCG51_10315 (fragment) [UTG77188.1]; KCG51_09990 [UTG77132.1]
GT9 (3): KCG51_02985 (RfaQ) [UTG77763.1]; KCG51_05255 (WaaF) [UTG78132.1]; KCG51_01095 (WaaC) [UTG77436.1]
GT19 (1): KCG51_01490 (LpxB) [UTG77506.1]
GT28 (1): KCG51_02555 (MurG) [UTG77689.1]
GT30 (1): KCG51_01550 (WaaA) [UTG77515.1]
GT32 (2): KCG51_01665 [UTG77535.1]; KCG51_01660 [UTG77534.1]
GT35 (1): KCG51_04500 [UTG78005.1]
GT51 (2): KCG51_10085 [UTG77147.1]; KCG51_03005 (MtgA) [UTG77767.1]
GT104 (1): KCG51_05155 (EarP) [UTG78115.1]
GT107+GT107 (1): KCG51_01635 [UTG77531.1]
GT119 (2): KCG51_07895 (RodA) [UTG76769.1]; KCG51_02550 [UTG77688.1]
GTnc (1): KCG51_09865 [UTG77108.1]
CE11 (1): KCG51_01075 [UTG77432.1]
CBM48+GH13 (1): KCG51_04495 (GlgX) [UTG78004.1]
CBM50 (3): KCG51_00775 [UTG77383.1]; KCG51_08340 [UTG76845.1]; KCG51_06865 [UTG76586.1]

Together, these records describe Neisseria subflava HP0069.